Reproductive structure development

Organism: Brassica juncea
Source: Plant Reactome R-BJU-9031669; GO: reproductive structure development (GO:0048608)

Inferred computationally, by protein orthology, from the curated rice pathway; names of forms and residue numbers follow that pathway's proteins.

Part of: Growth and developmental processes
Sub-pathways:
- Reproductive meristem phase change
- Flower development
- Inflorescence development
- Anther and pollen development
- Seed development

Genes (sub-pathways included) (319): BjuA01g00230S, BjuA01g00260S, BjuA01g00440S, BjuA01g01760S, BjuA01g01780S, BjuA01g05130S, BjuA01g07220S, BjuA01g08540S, BjuA01g10870S, BjuA01g14060S, BjuA01g17110S, BjuA01g28740S, BjuA01g30920S, BjuA01g31780S, BjuA01g35670S, BjuA01g36360S, BjuA01g41970S, BjuA02g03030S, BjuA02g05230S, BjuA02g06760S, BjuA02g08470S, BjuA02g10660S, BjuA02g17110S, BjuA02g19540S, BjuA02g28380S, BjuA02g30470S, BjuA02g31760S, BjuA02g34830S, BjuA02g35830S, BjuA02g39930S, BjuA02g42390S, BjuA03g03410S, BjuA03g04180S, BjuA03g08100S, BjuA03g09870S, BjuA03g14550S, BjuA03g17220S, BjuA03g22240S, BjuA03g23860S, BjuA03g24210S, BjuA03g30150S, BjuA03g34440S, BjuA03g34750S, BjuA03g35200S, BjuA03g37870S, BjuA03g42030S, BjuA03g42250S, BjuA03g45800S, BjuA03g53790S, BjuA03g54610S, BjuA04g00370S, BjuA04g02210S, BjuA04g09570S, BjuA04g13550S, BjuA04g14420S, BjuA04g17300S, BjuA04g20090S, BjuA04g21640S, BjuA04g21690S, BjuA04g22910S, BjuA04g23140S, BjuA04g26860S, BjuA04g27070S, BjuA05g02820S, BjuA05g05470S, BjuA05g07960S, BjuA05g09820S, BjuA05g10260S, BjuA05g10570S, BjuA05g21210S, BjuA05g23710S, BjuA05g24710S, BjuA05g25190S, BjuA05g28500S, BjuA05g29620S, BjuA05g34290S, BjuA05g37380S, BjuA05g38160S, BjuA05g38250S, BjuA06g00490S, BjuA06g00900S, BjuA06g02050S, BjuA06g02980S, BjuA06g04510S, BjuA06g05820S, BjuA06g08670S, BjuA06g09570S, BjuA06g09670S, BjuA06g10410S, BjuA06g13990S, BjuA06g14730S, BjuA06g18100S, BjuA06g26270S, BjuA06g29370S, BjuA06g29500S, BjuA06g30540S, BjuA06g31950S, BjuA06g33680S, BjuA06g34770S, BjuA06g35730S, BjuA06g39880S, BjuA06g40020S, BjuA06g40780S, BjuA07g06000S, BjuA07g07000S, BjuA07g16020S, BjuA07g16720S, BjuA07g20350S, BjuA07g23420S, BjuA07g24580S, BjuA07g28010S, BjuA07g31660S, BjuA07g33390S, BjuA07g34530S, BjuA07g36530S, BjuA08g02800S, BjuA08g05030S, BjuA08g10920S, BjuA08g11680S, BjuA08g16170S, BjuA08g23350S, BjuA08g23420S, BjuA08g24800S, BjuA08g24860S, BjuA08g25600S, BjuA08g27110S, BjuA08g27760S, BjuA08g30980S, BjuA08g31230S, BjuA09g01420S, BjuA09g01560S, BjuA09g02020S, BjuA09g03250S, BjuA09g04700S, BjuA09g08970S, BjuA09g13000S, BjuA09g16110S, BjuA09g23810S, BjuA09g26630S, BjuA09g52790S, BjuA09g57140S, BjuA09g59140S, BjuA09g63250S, BjuA09g67090S, BjuA09g67150S, BjuA10g01640S, BjuA10g02240S, BjuA10g02360S, BjuA10g05790S, BjuA10g08280S, BjuA10g10600S, BjuA10g14460S, BjuA10g16680S, BjuA10g17770S, BjuA10g20170S, BjuA10g20171S, BjuA10g23690S, BjuA10g26360S, BjuA10g27780S, BjuB01g02330S, BjuB01g02410S, BjuB01g06840S, BjuB01g09460S, BjuB01g10760S, BjuB01g10920S, BjuB01g13800S, BjuB01g15350S, BjuB01g15440S, BjuB01g17380S, BjuB01g20700S, BjuB01g32140S, BjuB01g32520S, BjuB01g33170S, BjuB01g36920S, BjuB01g40240S, BjuB01g41370S, BjuB01g42150S, BjuB01g42200S, BjuB01g43650S, BjuB01g47990S, BjuB02g01470S, BjuB02g01690S, BjuB02g02320S, BjuB02g03630S, BjuB02g05400S, BjuB02g16550S, BjuB02g23940S, BjuB02g24590S, BjuB02g27790S, BjuB02g30240S, BjuB02g32230S, BjuB02g35810S, BjuB02g44900S, BjuB02g46330S, BjuB02g46830S, BjuB02g48370S, BjuB02g50200S, BjuB02g51650S, BjuB02g55870S, BjuB02g58690S, BjuB02g59600S, BjuB02g61090S, BjuB02g63720S, BjuB02g65760S, BjuB02g67880S, BjuB02g70570S, BjuB02g70640S, BjuB02g72050S, BjuB02g74700S, BjuB02g75700S, BjuB03g11170S, BjuB03g11980S, BjuB03g14620S, BjuB03g14760S, BjuB03g18750S, BjuB03g19430S, BjuB03g25660S, BjuB03g29200S, BjuB03g35640S, BjuB03g36370S, BjuB03g37340S, BjuB03g42870S, BjuB03g52150S, BjuB03g52940S, BjuB03g54450S, BjuB03g55150S, BjuB03g58650S, BjuB03g58890S, BjuB04g05830S, BjuB04g06050S, BjuB04g07340S, BjuB04g19750S, BjuB04g25800S, BjuB04g25950S, BjuB04g27150S, BjuB04g30440S, BjuB04g35450S, BjuB04g37270S, BjuB04g39410S, BjuB04g39970S, BjuB04g43760S, BjuB04g47150S, BjuB04g47390S, BjuB04g49480S, BjuB04g49540S, BjuB04g50050S, BjuB04g52000S, BjuB05g01530S, BjuB05g08010S, BjuB05g21670S, BjuB05g24680S, BjuB05g26200S, BjuB05g28540S, BjuB05g31990S, BjuB05g34000S, BjuB05g38510S, BjuB05g40430S, BjuB05g53780S, BjuB05g56090S, BjuB06g04700S, BjuB06g07210S, BjuB06g11540S, BjuB06g15070S, BjuB06g16590S, BjuB06g17150S, BjuB06g17740S, BjuB06g17830S, BjuB06g22310S, BjuB06g24650S, BjuB06g30430S, BjuB06g33650S, BjuB06g36860S, BjuB06g37540S, BjuB06g37930S, BjuB06g41730S, BjuB06g41960S, BjuB06g45060S, BjuB06g50180S, BjuB06g52760S, BjuB06g55830S, BjuB07g07830S, BjuB07g12520S, BjuB07g18420S, BjuB07g19120S, BjuB07g25830S, BjuB07g26650S, BjuB07g28920S, BjuB07g31740S, BjuB07g31790S, BjuB07g34600S, BjuB07g36110S, BjuB07g36200S, BjuB07g37360S, BjuB07g39570S, BjuB07g42450S, BjuB07g44470S, BjuB07g45230S, BjuB07g48530S, BjuB07g50370S, BjuB07g51690S, BjuB08g02790S, BjuB08g02910S, BjuB08g10330S, BjuB08g11380S, BjuB08g14640S, BjuB08g24840S, BjuB08g25590S, BjuB08g34900S, BjuB08g35300S, BjuB08g35960S, BjuB08g36160S, BjuB08g39780S, BjuB08g43890S, BjuB08g44910S, BjuB08g45150S, BjuB08g57890S, BjuUnng12580S, BjuUnng16830S, BjuUnng22120S